Organism: Pontimicrobium aquaticum. Proteins placed by automatic annotation (unreviewed entries).

Other members. Genes: fahA (E5167_09285, A0A4U0EVY7)

Pathway: L-phenylalanine degradation (amino-acid degradation) in Pontimicrobium aquaticum.
